Organism: Streptomyces nanshensis. Proteins placed by automatic annotation (unreviewed entries).

Other members. Genes: efp (AN218_05125, A0A1E7LA32), efp (AN221_39505, A0A1E7LGG4)

Pathway: polypeptide chain elongation (protein biosynthesis) in Streptomyces nanshensis.
